A KEGG organism pathway
Organism: Achromobacter pestifer (Prokaryotes > Bacteria > Betaproteobacteria > Achromobacter)
Derived from the reference map by orthology, which does not show that the pathway is active here.

Reactions:
* L-Tyrosine <=> 3-(4-Hydroxyphenyl)pyruvate. L-Tyrosine + 2-Oxoglutarate <=> 3-(4-Hydroxyphenyl)pyruvate + L-Glutamate (R00734, EC 2.6.1.1, 2.6.1.57, 2.6.1.9). Catalysed by aspartate aminotransferase: FOC84_18325; histidinol-phosphate aminotransferase: FOC84_02035, FOC84_04015, FOC84_11855, FOC84_16885; aromatic-amino-acid transaminase: FOC84_22570, FOC84_25750.
* Prephenate => 3-(4-Hydroxyphenyl)pyruvate. Prephenate + NAD+ <=> 3-(4-Hydroxyphenyl)pyruvate + CO2 + NADH + H+ (R01728, EC 1.3.1.12). Catalysed by prephenate dehydrogenase: FOC84_04010.

Name of this pathway: Novobiocin biosynthesis - Achromobacter pestifer
KEGG pathway apes00401
Class: Metabolism > Biosynthesis of other secondary metabolites
